Agmatine biosynthesis in Bacteroides stercoris

Class: Amine and polyamine biosynthesis. Proteins placed by automatic annotation (unreviewed entries).

Sub-pathway: agmatine from L-arginine
Step 1 of 1: arginine decarboxylase (EC 4.1.1.19). Genes: speA (AA415_01119, A0A108T9W1)
  L-arginine + H(+) = agmatine + CO2 [RHEA:17641]
